Carbohydrate-active enzymes of one genome, by CAZy family (locus or protein name [GenBank protein]).
Glycoside Hydrolases (GH) in 18 proteins; GlycosylTransferases (GT) in 24 proteins; Carbohydrate Esterases (CE) in 5 proteins; Carbohydrate-Binding Modules (CBM) in 2 proteins

GH5
  ACKFRO_05655 [XLN92179.1]
GH13
  ACKFRO_08830 (TreZ) [XLN92763.1]
  ACKFRO_08800 (TreY) [XLN92757.1]
  ACKFRO_05995 [XLN92244.1]
  ACKFRO_05500 [XLN94174.1]
  ACKFRO_09660 (TreS) [XLN92915.1]
GH25
  ACKFRO_10695 [XLN93103.1]
  ACKFRO_02450 [XLN93620.1]
GH65
  ACKFRO_03260 [XLN93764.1]
GH76
  ACKFRO_00990 [XLN93356.1]
GH77
  ACKFRO_09630 (MalQ) [XLN92909.1]
GH184
  ACKFRO_10730 [XLN93110.1]
GHnc
  ACKFRO_10450 [XLN93059.1]
  ACKFRO_11065 [XLN93175.1]
  ACKFRO_02165 (fragment) [XLN93565.1]
  ACKFRO_10175 [XLN93008.1]
GT2
  ACKFRO_03210 [XLN94215.1]
  ACKFRO_04495 [XLN93990.1]
  ACKFRO_01535 [XLN93456.1]
  ACKFRO_07970 [XLN92607.1]
  ACKFRO_03215 [XLN93755.1]
  ACKFRO_02500 [XLN93630.1]
  ACKFRO_02515 [XLN93633.1]
GT4
  ACKFRO_02330 [XLN93596.1]
  ACKFRO_03560 [XLN93820.1]
  ACKFRO_01280 [XLN93408.1]
  ACKFRO_03320 (MshA) [XLN94217.1]
  ACKFRO_07210 [XLN92464.1]
  ACKFRO_09075 [XLN92811.1]
  ACKFRO_05660 (GlgA) [XLN92180.1]
GT28
  ACKFRO_08950 (MurG) [XLN92786.1]
GT35
  ACKFRO_06060 [XLN92257.1]
GT39
  ACKFRO_10480 [XLN93064.1]
GT51
  ACKFRO_01855 [XLN93512.1]
  ACKFRO_02980 [XLN94212.1]
GT53
  ACKFRO_02460 [XLN93622.1]
GT85
  ACKFRO_02465 [XLN93623.1]
GT87
  ACKFRO_02245 (fragment) [XLN93581.1]
GT119
  ACKFRO_08955 (FtsW) [XLN92787.1]
  ACKFRO_02115 [XLN93557.1]
CE1
  ACKFRO_01520 [XLN93454.1]
  ACKFRO_01515 [XLN93453.1]
  ACKFRO_01540 [XLN93457.1]
CE14
  ACKFRO_10030 (McA) [XLN92980.1]
  ACKFRO_05580 (MshB) [XLN92165.1]
CBM48+GH13
  ACKFRO_05990 (GlgB) [XLN92243.1]
  ACKFRO_08785 (GlgX) [XLN92754.1]

Together, these records describe Corynebacterium amycolatum YSMAA1_2_B5.